Organism: Paracoccus aestuarii. Proteins placed by automatic annotation (unreviewed entries).

Member: enoyl-[acyl-carrier-protein] reductase (NADH) (EC 1.3.1.9). Genes: fabI (D3P06_12490, A0A418ZTE4), D3P06_08110 (A0A418ZX76)
  a 2,3-saturated acyl-[ACP] + NAD(+) = a (2E)-enoyl-[ACP] + NADH + H(+) [RHEA:10240]
Member: beta-ketoacyl-[acyl-carrier-protein] synthase III (EC 2.3.1.180). Genes: fabH (D3P06_13575, A0A418ZTK8)
  malonyl-[ACP] + acetyl-CoA + H(+) = 3-oxobutanoyl-[ACP] + CO2 + CoA [RHEA:12080]
Member: 3-hydroxyacyl-[acyl-carrier-protein] dehydratase (EC 4.2.1.59). Genes: D3P06_08100 (A0A418ZX36)
  a (3R)-hydroxyacyl-[ACP] = a (2E)-enoyl-[ACP] + H2O [RHEA:13097]
Member: 3-oxoacyl-[acyl-carrier-protein] reductase (EC 1.1.1.100). Genes: fabG (D3P06_13905, A0A418ZS30)
  a (3R)-hydroxyacyl-[ACP] + NADP(+) = a 3-oxoacyl-[ACP] + NADPH + H(+) [RHEA:17397]
Member: beta-ketoacyl-[acyl-carrier-protein] synthase I (EC 2.3.1.41); beta-ketoacyl-[acyl-carrier-protein] synthase II (EC 2.3.1.179). Genes: fabF (D3P06_12090, A0A418ZUP1)
  a fatty acyl-[ACP] + malonyl-[ACP] + H(+) = a 3-oxoacyl-[ACP] + holo-[ACP] + CO2 [RHEA:22836]
  (9Z)-hexadecenoyl-[ACP] + malonyl-[ACP] + H(+) = 3-oxo-(11Z)-octadecenoyl-[ACP] + holo-[ACP] + CO2 [RHEA:55040]
Other members. Genes: D3P06_17760 (A0A418ZPE3), acpP (D3P06_13910, A0A418ZS64)

Pathway: fatty acid biosynthesis (lipid metabolism) in Paracoccus aestuarii.
